One subsystem of EMBL GEMs Sciscionella marina DSM 45152, a genome-scale metabolic model of Sciscionella marina DSM 45152: 50 reactions and 42 genes.
The model file names no subsystems; reactions are grouped by the subsystem or pathway that their identifiers have in BiGG, VMH, KEGG or MetaCyc, so a group may be only a fragment of its pathway.

1. Acetyl-CoA acyltransferase (hexadecanoyl-CoA), (r)
   3-Oxooctadecanoyl-CoA + CoA ⇌ Acetyl-CoA + Palmitoyl-CoA (n-C16:0CoA)  (cytosol)
   Genes: WP_020499209.1 or WP_020499404.1 or WP_020500855.1

2. Acetyl-CoA C-acetyltransferase, EC 2.3.1.9
   2 Acetyl-CoA ⇌ Acetoacetyl-CoA + CoA  (cytosol)
   Genes: WP_020495397.1 or WP_020495600.1 or WP_020495835.1 or WP_020496259.1 or WP_020499132.1 or WP_020499209.1 or WP_020499404.1 or WP_020500814.1 or WP_020500855.1

3. 3-hydroxyacyl-CoA dehydrogenase (acetoacetyl-CoA), EC 1.1.1.35
   Acetoacetyl-CoA + H+ + NADH ⇌ (S)-3-Hydroxybutanoyl-CoA + NAD+  (cytosol)
   Genes: WP_020500811.1 or WP_020502235.1

4. 3-hydroxyacyl-CoA dehydratase (3-hydroxybutanoyl-CoA), EC 4.2.1.55
   (S)-3-Hydroxybutanoyl-CoA ⇌ Crotonoyl-CoA + H2O  (cytosol)
   Genes: WP_020494786.1 or WP_020497522.1 or WP_020497533.1 or WP_020497986.1 or WP_020498217.1 or WP_020498711.1 or WP_020499212.1 or WP_020500580.1 or WP_020501613.1 or WP_026198072.1

5. Acyl-CoA dehydrogenase (butanoyl-CoA), EC 1.3.99.3
   Butanoyl-CoA + FAD ⇌ Crotonoyl-CoA + FADH2  (cytosol)
   Genes: WP_020494619.1 or WP_020495460.1 or WP_020495840.1 or WP_020498152.1 or WP_020498248.1 or WP_020499215.1 or WP_020499402.1 or WP_020502070.1

6. 3-hydroxyacyl-CoA dehydrogenase (acetoacetyl-CoA), EC 1.1.1.35
   (S)-3-Hydroxybutanoyl-CoA + NAD+ → Acetoacetyl-CoA + H+ + NADH  (cytosol)
   Genes: WP_020499441.1 or WP_020501613.1

7. 3-ketoacyl-CoA thiolase, EC 2.3.1.9
   Acetoacetyl-CoA + CoA → 2 Acetyl-CoA  (cytosol)
   Genes: WP_020498684.1 or WP_020499209.1 or WP_020499404.1

8. Acetyl-CoA C-acyltransferase (butanoyl-CoA) (r), EC 2.3.1.9
   Acetyl-CoA + Butanoyl-CoA ⇌ 3-Oxohexanoyl-CoA + CoA  (cytosol)
   Genes: WP_020495600.1 or WP_020495835.1 or WP_020499209.1 or WP_020499404.1 or WP_020500855.1

9. 3-hydroxyacyl-CoA dehydrogenase (3-oxohexanoyl-CoA), EC 1.1.1.35
   3-Oxohexanoyl-CoA + H+ + NADH ⇌ (S)-3-Hydroxyhexanoyl-CoA + NAD+  (cytosol)
   Genes: WP_020500811.1 or WP_020502235.1

10. 3-hydroxyacyl-CoA dehydratase (3-hydroxyhexanoyl-CoA), EC 4.2.1.74
   (S)-3-Hydroxyhexanoyl-CoA ⇌ H2O + Trans-Hex-2-enoyl-CoA  (cytosol)
   Genes: WP_020494786.1 or WP_020497522.1 or WP_020497533.1 or WP_020497986.1 or WP_020498217.1 or WP_020498711.1 or WP_020499212.1 or WP_020500580.1 or WP_020501613.1 or WP_026198072.1

11. Acyl-CoA dehydrogenase (hexanoyl-CoA), EC 1.3.99.3
   FAD + Hexanoyl-CoA (n-C6:0CoA) ⇌ FADH2 + Trans-Hex-2-enoyl-CoA  (cytosol)
   Genes: WP_020494619.1 or WP_020495460.1 or WP_020495840.1 or WP_020498152.1 or WP_020498248.1 or WP_020499215.1 or WP_020499402.1 or WP_020502070.1

12. 3-hydroxyacyl-CoA dehydrogenase (3-oxohexanoyl-CoA), EC 1.1.1.35
   (S)-3-Hydroxyhexanoyl-CoA + NAD+ → 3-Oxohexanoyl-CoA + H+ + NADH  (cytosol)
   Genes: WP_020499441.1

13. Acetyl-CoA C-acyltransferase (hexanoyl-CoA) (r), EC 2.3.1.9
   Acetyl-CoA + Hexanoyl-CoA (n-C6:0CoA) ⇌ 3-Oxooctanoyl-CoA + CoA  (cytosol)
   Genes: WP_020495835.1 or WP_020499209.1 or WP_020499404.1 or WP_020500855.1

14. 3-hydroxyacyl-CoA dehydrogenase (3-oxooctanoyl-CoA), EC 1.1.1.35
   3-Oxooctanoyl-CoA + H+ + NADH ⇌ (S)-3-Hydroxyoctanoyl-CoA + NAD+  (cytosol)
   Genes: WP_020500811.1 or WP_020502235.1

15. 3-hydroxyacyl-CoA dehydratase (3-hydroxyoctanoyl-CoA), EC 4.2.1.74
   (S)-3-Hydroxyoctanoyl-CoA ⇌ H2O + Trans-Oct-2-enoyl-CoA  (cytosol)
   Genes: WP_020494786.1 or WP_020497522.1 or WP_020497533.1 or WP_020497986.1 or WP_020498217.1 or WP_020498711.1 or WP_020499212.1 or WP_020500580.1 or WP_020501613.1 or WP_026198072.1

16. Acyl-CoA dehydrogenase (octanoyl-CoA), EC 1.3.99.3
   FAD + Octanoyl-CoA (n-C8:0CoA) ⇌ FADH2 + Trans-Oct-2-enoyl-CoA  (cytosol)
   Genes: WP_020495460.1 or WP_020495840.1 or WP_020498152.1 or WP_020498248.1 or WP_020499215.1 or WP_020499402.1 or WP_020502070.1

17. 3-hydroxyacyl-CoA dehydrogenase (3-oxooctanoyl-CoA), EC 1.1.1.35
   (S)-3-Hydroxyoctanoyl-CoA + NAD+ → 3-Oxooctanoyl-CoA + H+ + NADH  (cytosol)
   Genes: WP_020499441.1

18. Acetyl-CoA C-acyltransferase (octanoyl-CoA) (r), EC 2.3.1.9
   Acetyl-CoA + Octanoyl-CoA (n-C8:0CoA) ⇌ 3-Oxodecanoyl-CoA + CoA  (cytosol)
   Genes: WP_020495835.1 or WP_020499209.1 or WP_020499404.1 or WP_020500855.1

19. 3-hydroxyacyl-CoA dehydrogenase (3-oxodecanoyl-CoA), EC 1.1.1.35
   3-Oxodecanoyl-CoA + H+ + NADH ⇌ (S)-3-Hydroxydecanoyl-CoA + NAD+  (cytosol)
   Genes: WP_020500811.1 or WP_020502235.1

20. 3-hydroxyacyl-CoA dehydratase (3-hydroxydecanoyl-CoA), EC 4.2.1.74
   (S)-3-Hydroxydecanoyl-CoA ⇌ Trans-Dec-2-enoyl-CoA + H2O  (cytosol)
   Genes: WP_020494786.1 or WP_020497522.1 or WP_020497533.1 or WP_020497986.1 or WP_020498217.1 or WP_020498711.1 or WP_020499212.1 or WP_020500580.1 or WP_020501613.1 or WP_026198072.1

21. Acyl-CoA dehydrogenase (decanoyl-CoA), EC 1.3.99.3
   Decanoyl-CoA (n-C10:0CoA) + FAD ⇌ Trans-Dec-2-enoyl-CoA + FADH2  (cytosol)
   Genes: WP_020495460.1 or WP_020495840.1 or WP_020498152.1 or WP_020498248.1 or WP_020499215.1 or WP_020499402.1 or WP_020502070.1

22. 3-hydroxyacyl-CoA dehydrogenase (3-oxodecanoyl-CoA), EC 1.1.1.35
   (S)-3-Hydroxydecanoyl-CoA + NAD+ → 3-Oxodecanoyl-CoA + H+ + NADH  (cytosol)
   Genes: WP_020499441.1

23. Acetyl-CoA C-acyltransferase (dodecanoyl-CoA) (r), EC 2.3.1.9
   Acetyl-CoA + Dodecanoyl-CoA (n-C12:0CoA) ⇌ 3-Oxotetradecanoyl-CoA + CoA  (cytosol)
   Genes: WP_020495835.1 or WP_020499209.1 or WP_020499404.1 or WP_020500855.1

24. 3-hydroxyacyl-CoA dehydrogenase (3-oxotetradecanoyl-CoA), EC 1.1.1.35
   3-Oxotetradecanoyl-CoA + H+ + NADH ⇌ (S)-3-Hydroxytetradecanoyl-CoA + NAD+  (cytosol)
   Genes: WP_020500811.1 or WP_020502235.1

25. 3-hydroxyacyl-CoA dehydratase (3-hydroxytetradecanoyl-CoA), EC 4.2.1.74
   (S)-3-Hydroxytetradecanoyl-CoA ⇌ H2O + Trans-Tetradec-2-enoyl-CoA  (cytosol)
   Genes: WP_020494786.1 or WP_020497522.1 or WP_020497533.1 or WP_020497986.1 or WP_020498217.1 or WP_020498711.1 or WP_020499212.1 or WP_020500580.1 or WP_020501613.1 or WP_026198072.1

26. Acyl-CoA dehydrogenase (tetradecanoyl-CoA), EC 1.3.99.3
   FAD + Tetradecanoyl-CoA (n-C14:0CoA) ⇌ FADH2 + Trans-Tetradec-2-enoyl-CoA  (cytosol)
   Genes: WP_020495460.1 or WP_020495840.1 or WP_020498152.1 or WP_020498248.1 or WP_020499215.1 or WP_020499402.1 or WP_020502070.1

27. 3-cis-2-trans-enoyl-CoA isomerase, EC 5.3.3.8
   Tetradecenoyl-CoA (n-C14:1CoA) ⇌ Trans-Tetradec-2-enoyl-CoA  (cytosol)
   Genes: WP_020494786.1 or WP_020497522.1 or WP_020497533.1 or WP_020497986.1 or WP_020498711.1 or WP_020500580.1 or WP_026198072.1

28. 3-hydroxyacyl-CoA dehydrogenase (3-oxotetradecanoyl-CoA), EC 1.1.1.35
   (S)-3-Hydroxytetradecanoyl-CoA + NAD+ → 3-Oxotetradecanoyl-CoA + H+ + NADH  (cytosol)
   Genes: WP_020499441.1

29. Acetyl-CoA C-acyltransferase (tetradecanoyl-CoA) (r), EC 2.3.1.9
   Acetyl-CoA + Tetradecanoyl-CoA (n-C14:0CoA) ⇌ 3-Oxohexadecanoyl-CoA + CoA  (cytosol)
   Genes: WP_020495835.1 or WP_020499209.1 or WP_020499404.1 or WP_020500855.1

30. 3-hydroxyacyl-CoA dehydrogenase (3-oxohexadecanoyl-CoA), EC 1.1.1.35
   3-Oxohexadecanoyl-CoA + H+ + NADH ⇌ (S)-3-Hydroxyhexadecanoyl-CoA + NAD+  (cytosol)
   Genes: WP_020500811.1 or WP_020502235.1

31. 3-hydroxyacyl-CoA dehydratase (3-hydroxyhexadecanoyl-CoA), EC 4.2.1.74
   (S)-3-Hydroxyhexadecanoyl-CoA ⇌ H2O + Trans-Hexadec-2-enoyl-CoA  (cytosol)
   Genes: WP_020494786.1 or WP_020497522.1 or WP_020497533.1 or WP_020497986.1 or WP_020498217.1 or WP_020498711.1 or WP_020499212.1 or WP_020500580.1 or WP_020501613.1 or WP_026198072.1

32. Acyl-CoA dehydrogenase (hexadecanoyl-CoA), EC 1.3.99.3
   FAD + Palmitoyl-CoA (n-C16:0CoA) ⇌ FADH2 + Trans-Hexadec-2-enoyl-CoA  (cytosol)
   Genes: WP_020495460.1 or WP_020495840.1 or WP_020498152.1 or WP_020498248.1 or WP_020499215.1 or WP_020499402.1 or WP_020502070.1

33. 3-cis-2-trans-enoyl-CoA isomerase, EC 5.3.3.8
   Hexadecenoyl-CoA (n-C16:1CoA) ⇌ Trans-Hexadec-2-enoyl-CoA  (cytosol)
   Genes: WP_020494786.1 or WP_020497522.1 or WP_020497533.1 or WP_020497986.1 or WP_020498711.1 or WP_020500580.1 or WP_026198072.1

34. 3-hydroxyacyl-CoA dehydrogenase (3-oxohexadecanoyl-CoA), EC 1.1.1.35
   (S)-3-Hydroxyhexadecanoyl-CoA + NAD+ → 3-Oxohexadecanoyl-CoA + H+ + NADH  (cytosol)
   Genes: WP_020499441.1

35. Acetyl-CoA carboxylase, EC 6.4.1.2
   Acetyl-CoA + ATP + Bicarbonate → ADP + H+ + Malonyl-CoA + Phosphate  (cytosol)

36. Malonyl-CoA-ACP transacylase, EC 2.3.1.86
   Acyl carrier protein + Malonyl-CoA ⇌ CoA + Malonyl-[acyl-carrier protein]  (cytosol)
   Genes: WP_020494541.1 or WP_020501397.1 or WP_083933211.1 or (WP_020496662.1 and WP_020501397.1)

37. Beta-ketoacyl-ACP synthase, EC 2.3.1.86
   Acetyl-ACP + H+ + Malonyl-[acyl-carrier protein] → Acyl carrier protein + Acetoacetyl-ACP + CO2  (cytosol)
   Genes: WP_020495318.1 or WP_020496664.1 or WP_020496665.1 or WP_020496668.1 or WP_020497318.1 or WP_020497321.1

38. Acetyl-CoA ACP transacylase, EC 2.3.1.86
   Acyl carrier protein + Acetyl-CoA ⇌ Acetyl-ACP + CoA  (cytosol)
   Genes: WP_020496664.1 or WP_020497318.1 or WP_020497321.1

39. Beta-ketoacyl-ACP synthase (2), EC 2.3.1.180
   Acetyl-CoA + H+ + Malonyl-[acyl-carrier protein] → Acetoacetyl-ACP + CO2 + CoA  (cytosol)
   Genes: WP_020496664.1 or WP_020497318.1 or WP_020497321.1

40. 3-hydroxy-myristoyl-ACP synthesis
   Dodecanoyl-ACP (n-C12:0ACP) + 2 H+ + Malonyl-[acyl-carrier protein] + NADPH → (R)-3-Hydroxytetradecanoyl-[acyl-carrier protein] + Acyl carrier protein + CO2 + NADP+  (cytosol)
   Genes: WP_020496659.1 and WP_020496668.1

41. Malonyl-ACP decarboxylase, EC 4.1.1.87
   H+ + Malonyl-[acyl-carrier protein] → Acetyl-ACP + CO2  (cytosol)
   Genes: WP_020495318.1 or WP_020496664.1 or WP_020497318.1 or WP_020497321.1

42. Acyl-CoA dehydrogenase (dodecanoyl-CoA), EC 1.3.99.3
   Dodecanoyl-CoA (n-C12:0CoA) + FAD → Trans-Dodec-2-enoyl-CoA + FADH2  (cytosol)
   Genes: WP_020495460.1 or WP_020495840.1 or WP_020498152.1 or WP_020498248.1 or WP_020499215.1 or WP_020499402.1 or WP_020502070.1

43. 3-hydroxyacyl-CoA dehydratase (3-hydroxydodecanoyl-CoA), EC 4.2.1.74
   (S)-3-Hydroxydodecanoyl-CoA ⇌ Trans-Dodec-2-enoyl-CoA + H2O  (cytosol)
   Genes: WP_020494786.1 or WP_020497522.1 or WP_020497533.1 or WP_020497986.1 or WP_020498711.1 or WP_020499212.1 or WP_020500580.1 or WP_026198072.1

44. Acyl-CoA dehydrogenase (octadecanoyl-CoA)
   FAD + Stearoyl-CoA (n-C18:0CoA) ⇌ FADH2 + Trans-Octadec-2-enoyl-CoA  (cytosol)
   Genes: WP_020495460.1 or WP_020495840.1 or WP_020498152.1 or WP_020498248.1 or WP_020499215.1 or WP_020499402.1 or WP_020502070.1

45. 3-cis-2-trans-enoyl-CoA isomerase, EC 5.3.3.8
   Octadecenoyl-CoA (n-C18:1CoA) ⇌ Trans-Octadec-2-enoyl-CoA  (cytosol)
   Genes: WP_020494786.1 or WP_020497522.1 or WP_020497533.1 or WP_020497986.1 or WP_020498711.1 or WP_020500580.1 or WP_026198072.1

46. 3-hydroxyacyl-CoA dehydratase (3-hydroxyoctadecanoyl-CoA), EC 4.2.1.134
   (S)-3-Hydroxyoctadecanoyl-CoA ⇌ H2O + Trans-Octadec-2-enoyl-CoA  (cytosol)
   Genes: WP_020494786.1 or WP_020497522.1 or WP_020497533.1 or WP_020497986.1 or WP_020498711.1 or WP_020500580.1 or WP_026198072.1

47. 3-hydroxyacyl-CoA dehydrogenase (3-oxooctadecanoyl-CoA), peroxisomal, EC 1.1.1.35
   3-Oxooctadecanoyl-CoA + H+ + NADH ⇌ (S)-3-Hydroxyoctadecanoyl-CoA + NAD+  (cytosol)
   Genes: WP_020500811.1 or WP_020502235.1

48. Acetyl-CoA C-acyltransferase (decanoyl-CoA) (r), EC 2.3.1.9
   3-Oxododecanoyl-CoA + CoA → Acetyl-CoA + Decanoyl-CoA (n-C10:0CoA)  (cytosol)
   Genes: WP_020495835.1 or WP_020499209.1 or WP_020499404.1 or WP_020500855.1

49. 3-hydroxyacyl-CoA dehydrogenase (3-oxododecanoyl-CoA), EC 1.1.1.35
   3-Oxododecanoyl-CoA + H+ + NADH ⇌ (S)-3-Hydroxydodecanoyl-CoA + NAD+  (cytosol)
   Genes: WP_020500811.1 or WP_020502235.1

50. 3-hydroxyacyl-CoA dehydrogenase (3-oxododecanoyl-CoA), EC 1.1.1.35
   (S)-3-Hydroxydodecanoyl-CoA + NAD+ → 3-Oxododecanoyl-CoA + H+ + NADH  (cytosol)
   Genes: WP_020499441.1

Genes: WP_020495397.1, WP_020495600.1, WP_020495835.1, WP_020496259.1, WP_020499132.1, WP_020499209.1, WP_020499404.1, WP_020500814.1, WP_020500855.1, WP_020494619.1, WP_020495460.1, WP_020495840.1, WP_020498152.1, WP_020498248.1, WP_020499215.1, WP_020499402.1, WP_020502070.1, WP_020496664.1, WP_020497318.1, WP_020497321.1, WP_020494786.1, WP_020497522.1, WP_020497533.1, WP_020497986.1, WP_020498711.1, WP_020500580.1, WP_026198072.1, WP_020498217.1, WP_020499212.1, WP_020501613.1, WP_020500811.1, WP_020502235.1, WP_020499441.1, WP_020495318.1, WP_020496665.1, WP_020496668.1, WP_020496659.1, WP_020498684.1, WP_020494541.1, WP_020501397.1, WP_083933211.1, WP_020496662.1

Subsystem: Membrane Lipid Metabolism